A KEGG organism pathway
Organism: Shewanella chilikensis (Prokaryotes > Bacteria > other Gammaproteobacteria > Shewanella)
Genes are placed on KEGG's reference pathway by orthology. The organism may not use every step.

Reactions:
  UDP-glucose <=> UDP-glucuronate. UDP-glucose + H2O + 2 NAD+ <=> UDP-glucuronate + 2 NADH + 2 H+ (R00286, EC 1.1.1.22). Catalysed by UDPglucose 6-dehydrogenase: GII14_08500.
  D-Glucose 1-phosphate => UDP-glucose. UTP + D-Glucose 1-phosphate <=> Diphosphate + UDP-glucose (R00289, EC 2.7.7.9). Catalysed by UTP--glucose-1-phosphate uridylyltransferase: galU (GII14_07845), galU (GII14_14820).
  D-Ribulose 5-phosphate <=> D-Xylulose 5-phosphate (R01529, EC 5.1.3.1). Catalysed by ribulose-phosphate 3-epimerase: GII14_01370.

Name of this pathway: Pentose and glucuronate interconversions - Shewanella chilikensis
KEGG pathway schk00040
Class: Metabolism > Carbohydrate metabolism
